One subsystem of 57171.3 (emmamglass/ProbioticsAndWomensHealth), a genome-scale metabolic model of Corynebacterium mucifaciens: 3 reactions and 1 gene.
The model file names no subsystems; reactions are grouped by the subsystem or pathway that their identifiers have in BiGG, VMH, KEGG or MetaCyc, so a group may be only a fragment of its pathway.
Gene identifiers with a prefix, such as cuv:CUREI_09100, appear to be sequence matches in KEGG and can belong to other species.

1. rxn07804, EC 1.-.-.-
   Trinitrotoluene + 2 NADPH + 2 H+ <-> 4-Hydroxylamino-2,6-dinitrotoluene + H2O + 2 NADP  (cytosol)
   Genes: cuv:CUREI_09100

2. rxn07807, EC 1.-.-.-
   2 NADH + 2 H+ + Trinitrotoluene <-> H2O + 2 NAD + 4-Hydroxylamino-2,6-dinitrotoluene  (cytosol)
   Genes: cuv:CUREI_09100

3. rxn07832, EC 1.-.-.-
   2 NADH + 2 H+ + Trinitrotoluene <-> 2-Hydroxylamino-4,6-dinitrotoluene + H2O + 2 NAD  (cytosol)
   Genes: cuv:CUREI_09100

Subsystem: Nitrotoluene degradation